MapMan bin: Photosynthesis > photophosphorylation > photosystem II > assembly > assembly factor (PAM68)
Species: Calamus simplicifolius
Database: MapMan bin assignment (PLAZA 5.0)
Identifier: 1.1.1.3.14
Parent bin: Photosynthesis > photophosphorylation > photosystem II > assembly

Genes assigned to this bin (2):
- CALSI_Maker00024942
- CALSI_Maker00051227
